# O-Antigen nucleotide sugar biosynthesis - Leptospirillum sp. Group II
KEGG pathway leg00541
Organism: Leptospirillum sp. Group II (Prokaryotes > Bacteria > Nitrospirota > Leptospirillum)
The steps and any description are KEGG's general ones. This genome's genes are matched to them by orthology.
Class: Metabolism > Glycan biosynthesis and metabolism

## ADP-LDmanHep biosynthesis, sedoheptulose-7P => ADP-LDmanHep (module M00064, complete in this genome)
1) Sedoheptulose 7-phosphate <=> D-glycero-beta-D-manno-Heptose 7-phosphate (R05645, EC 5.3.1.28). Catalysed by D-sedoheptulose 7-phosphate isomerase: ABH19_13240.
2) D-glycero-beta-D-manno-Heptose 7-phosphate => D-glycero-beta-D-manno-Heptose 1,7-bisphosphate. ATP + D-glycero-beta-D-manno-Heptose 7-phosphate <=> ADP + D-glycero-beta-D-manno-Heptose 1,7-bisphosphate (R05646, EC 2.7.1.167). Catalysed by D-glycero-beta-D-manno-heptose-7-phosphate kinase: ABH19_09900.
3) D-glycero-beta-D-manno-Heptose 1,7-bisphosphate => D-glycero-beta-D-manno-Heptose 1-phosphate. D-glycero-beta-D-manno-Heptose 1,7-bisphosphate + H2O <=> D-glycero-beta-D-manno-Heptose 1-phosphate + Orthophosphate (R05647, EC 3.1.3.82). Catalysed by D-glycero-D-manno-heptose 1,7-bisphosphate phosphatase: ABH19_07275.
4) D-glycero-beta-D-manno-Heptose 1-phosphate => ADP-D-glycero-beta-D-manno-heptose. ATP + D-glycero-beta-D-manno-Heptose 1-phosphate <=> Diphosphate + ADP-D-glycero-beta-D-manno-heptose (R05644, EC 2.7.7.70). Catalysed by D-glycero-beta-D-manno-heptose 1-phosphate adenylyltransferase: ABH19_13245.
5) ADP-D-glycero-beta-D-manno-heptose <=> ADP-L-glycero-beta-D-manno-heptose (R05176, EC 5.1.3.20). Catalysed by ADP-L-glycero-D-manno-heptose 6-epimerase: ABH19_05325.

## CMP-KDO biosynthesis, ribulose-5P => CMP-KDO (module M00063, complete in this genome)
1) D-Ribulose 5-phosphate <=> D-Arabinose 5-phosphate. D-Arabinose 5-phosphate <=> D-Ribulose 5-phosphate (R01530, EC 5.3.1.13). Catalysed by arabinose-5-phosphate isomerase: ABH19_09880.
2) D-Arabinose 5-phosphate => 3-Deoxy-D-manno-octulosonate 8-phosphate. 3-Deoxy-D-manno-octulosonate 8-phosphate + Orthophosphate <=> Phosphoenolpyruvate + D-Arabinose 5-phosphate + H2O (R03254, EC 2.5.1.55). Catalysed by 2-dehydro-3-deoxyphosphooctonate aldolase (KDO 8-P synthase): ABH19_09885.
3) 3-Deoxy-D-manno-octulosonate 8-phosphate => 3-Deoxy-D-manno-octulosonate. 3-Deoxy-D-manno-octulosonate 8-phosphate + H2O <=> 3-Deoxy-D-manno-octulosonate + Orthophosphate (R03350, EC 3.1.3.45). Catalysed by 3-deoxy-D-manno-octulosonate 8-phosphate phosphatase (KDO 8-P phosphatase): ABH19_09875.
4) 3-Deoxy-D-manno-octulosonate => CMP-3-deoxy-D-manno-octulosonate. CTP + 3-Deoxy-D-manno-octulosonate <=> Diphosphate + CMP-3-deoxy-D-manno-octulosonate (R03351, EC 2.7.7.38). Catalysed by 3-deoxy-manno-octulosonate cytidylyltransferase (CMP-KDO synthetase): ABH19_09895.

## dTDP-L-Rha biosynthesis, Glc-1P => dTDP-L-Rha (module M00793, complete in this genome)
1) D-Glucose 1-phosphate => dTDP-glucose. dTTP + D-Glucose 1-phosphate <=> Diphosphate + dTDP-glucose (R02328, EC 2.7.7.24). Catalysed by glucose-1-phosphate thymidylyltransferase: ABH19_03370.
2) dTDP-glucose => dTDP-4-oxo-6-deoxy-D-glucose. dTDP-glucose <=> dTDP-4-oxo-6-deoxy-D-glucose + H2O (R06513, EC 4.2.1.46). Catalysed by dTDP-glucose 4,6-dehydratase: ABH19_03365.
3) dTDP-4-oxo-6-deoxy-D-glucose <=> dTDP-4-dehydro-beta-L-rhamnose (R06514, EC 5.1.3.13). Catalysed by dTDP-4-dehydrorhamnose 3,5-epimerase: ABH19_03375, ABH19_04265.
4) dTDP-4-dehydro-beta-L-rhamnose => dTDP-L-rhamnose. dTDP-L-rhamnose + NADP+ <=> dTDP-4-dehydro-beta-L-rhamnose + NADPH + H+ (R02777, EC 1.1.1.133). Catalysed by dTDP-4-dehydrorhamnose reductase: ABH19_05295.

## UDP-GalNAcA biosynthesis, UDP-GlcNAc => UDP-GalNAcA (module M01036, partly present)
1) UDP-N-acetyl-alpha-D-glucosamine => UDP-N-acetyl-2-amino-2-deoxy-D-glucuronate. UDP-N-acetyl-alpha-D-glucosamine + 2 NAD+ + H2O <=> UDP-N-acetyl-2-amino-2-deoxy-D-glucuronate + 2 NADH + 2 H+ (R00421, EC 1.1.1.136). Catalysed by UDP-N-acetyl-D-glucosamine dehydrogenase: ABH19_03770.
2) UDP-N-acetyl-2-amino-2-deoxy-D-glucuronate <=> UDP-N-acetyl-D-galactosaminuronic acid (R08706, EC 5.1.3.45). Catalysed by UDP-N-acetylglucosamine/UDP-N-acetyl-alpha-D-glucosaminouronate 4-epimerase: ABH19_03785.
3) From the substrate of step 1: UDP-N-acetyl-alpha-D-glucosamine <=> UDP-N-acetyl-D-galactosamine (R00418, EC 5.1.3.7). Catalysed by UDP-N-acetylglucosamine/UDP-N-acetyl-alpha-D-glucosaminouronate 4-epimerase: ABH19_03785.
4) UDP-N-acetyl-D-galactosamine => UDP-N-acetyl-D-galactosaminuronic acid. Reaction R06894. No gene is listed for this step.

## GDP-DDmanHep biosynthesis, sedoheptulose-7P => GDP-DDmanHep (module M01028, partly present)
1) Sedoheptulose 7-phosphate <=> D-glycero-alpha-D-manno-Heptose 7-phosphate (R09769, EC 5.3.1.28). Catalysed by D-sedoheptulose 7-phosphate isomerase: ABH19_13240.
2) D-glycero-alpha-D-manno-Heptose 7-phosphate => D-glycero-alpha-D-manno-Heptose 1,7-bisphosphate. Reaction R09770. No gene is listed for this step.
3) D-glycero-alpha-D-manno-Heptose 1,7-bisphosphate => D-glycero-alpha-D-manno-Heptose 1-phosphate. D-glycero-alpha-D-manno-Heptose 1,7-bisphosphate + H2O <=> D-glycero-alpha-D-manno-Heptose 1-phosphate + Orthophosphate (R09771, EC 3.1.3.83). Catalysed by D-glycero-D-manno-heptose 1,7-bisphosphate phosphatase: ABH19_07275.
4) D-glycero-alpha-D-manno-Heptose 1-phosphate => GDP-D-glycero-alpha-D-manno-heptose. Reaction R09772. No gene is listed for this step.

## Further reactions
  UDP-glucose => UDP-glucuronate. UDP-glucose + H2O + 2 NAD+ <=> UDP-glucuronate + 2 NADH + 2 H+ (R00286, EC 1.1.1.22). Catalysed by UDPglucose 6-dehydrogenase: ABH19_05885.
  D-Glucose 1-phosphate <=> CDP-glucose. CTP + D-Glucose 1-phosphate <=> Diphosphate + CDP-glucose (R00956, EC 2.7.7.33). Catalysed by glucose-1-phosphate cytidylyltransferase: ABH19_04275.
  D-Mannose 1-phosphate <=> GDP-mannose. GTP + D-Mannose 1-phosphate <=> Diphosphate + GDP-mannose (R00885, EC 2.7.7.13). Catalysed by mannose-1-phosphate guanylyltransferase / mannose-6-phosphate isomerase: ABH19_08575.
  D-Glucose 1-phosphate <=> UDP-glucose. UTP + D-Glucose 1-phosphate <=> Diphosphate + UDP-glucose (R00289, EC 2.7.7.9). Catalysed by UTP--glucose-1-phosphate uridylyltransferase: ABH19_00685, ABH19_03610.
  N-Acetyl-alpha-D-glucosamine 1-phosphate => UDP-N-acetyl-alpha-D-glucosamine. UTP + N-Acetyl-alpha-D-glucosamine 1-phosphate <=> Diphosphate + UDP-N-acetyl-alpha-D-glucosamine (R00416, EC 2.7.7.23). Catalysed by bifunctional UDP-N-acetylglucosamine pyrophosphorylase / glucosamine-1-phosphate N-acetyltransferase: ABH19_11185.

## Modules complete in this genome
  CMP-KDO biosynthesis, ribulose-5P => CMP-KDO (M00063)
  ADP-LDmanHep biosynthesis, sedoheptulose-7P => ADP-LDmanHep (M00064)
  dTDP-L-Rha biosynthesis, Glc-1P => dTDP-L-Rha (M00793)
